Diglucosyl-diacylglycerol biosynthesis in Salinicoccus hispanicus

Class: Glycolipid metabolism. Proteins placed by automatic annotation (unreviewed entries).

Member: UTP--glucose-1-phosphate uridylyltransferase (EC 2.7.7.9). Genes: galU (GQ671_06400, A0A6N8U0Q4), galU (GQ671_06775, A0A6N8U412)
  alpha-D-glucose 1-phosphate + UTP + H(+) = UDP-alpha-D-glucose + diphosphate [RHEA:19889]
